External stimuli response > gravity > sensing and signalling
Sorghum bicolor, MapMan bin assignment (PLAZA 5.0)

Identifier: 26.3.1
Parent bin: External stimuli response > gravity
Child terms with annotated genes: External stimuli response > gravity > sensing and signalling > ubiquitin protein ligase (SGR9) (1); External stimuli response > gravity > sensing and signalling > signalling protein factor (LAZY) (4); External stimuli response > gravity > sensing and signalling > regulatory protein factor (RLD) (2); External stimuli response > gravity > sensing and signalling > transcription factor (SHR) (2); External stimuli response > gravity > sensing and signalling > transcription factor (SCR) (2); External stimuli response > gravity > sensing and signalling > signalling protein factor (ARG1) (3)

External stimuli response > gravity > sensing and signalling > ubiquitin protein ligase (SGR9) (1):
- Sobic.009G135400

External stimuli response > gravity > sensing and signalling > signalling protein factor (LAZY) (4):
- LOC8080994 (uncharacterized LOC8080994)
- LOC8075806 (protein LAZY 1)
- LOC8077060 (uncharacterized LOC8077060)
- LOC8079182 (uncharacterized LOC8079182)

External stimuli response > gravity > sensing and signalling > regulatory protein factor (RLD) (2):
- LOC8077416 (E3 ubiquitin-protein ligase HERC2)
- LOC8068646 (uncharacterized LOC8068646)

External stimuli response > gravity > sensing and signalling > transcription factor (SHR) (2):
- LOC8058376 (protein SHORT-ROOT 1)
- LOC8066249 (protein SHORT-ROOT 2)

External stimuli response > gravity > sensing and signalling > transcription factor (SCR) (2):
LOC8067627, LOC110429610

External stimuli response > gravity > sensing and signalling > signalling protein factor (ARG1) (3):
LOC8061480, LOC8068599, LOC8068816
